Organism: Arabidopsis thaliana
Source: MapMan bin assignment (MapMan store resource 532)

Genes assigned to this bin (1):
- EDA25 (CCAAT-binding factor)

MapMan bin: Protein biosynthesis > ribosome biogenesis > large ribosomal subunit (LSU) > LSU processome > pre-60S ribosomal subunit nuclear export > NOC export complexes > component NOC1/SWA2
Identifier: 17.1.2.2.2.1.1
Parent bin: Protein biosynthesis > ribosome biogenesis > large ribosomal subunit (LSU) > LSU processome > pre-60S ribosomal subunit nuclear export > NOC export complexes
